# Chlorocyclohexane and chlorobenzene degradation - Aquifex aeolicus
KEGG pathway aae00361
Organism: Aquifex aeolicus (Prokaryotes > Bacteria > Aquificota > Aquifex)
Derived from the reference map by orthology, which does not show that the pathway is active here.
Class: Metabolism > Xenobiotics biodegradation and metabolism

[Reactions]
- 2,5-Dichloro-carboxymethylenebut-2-en-4-olide => 2,5-Dichloro-4-oxohex-2-enedioate. 2,5-Dichloro-carboxymethylenebut-2-en-4-olide + H2O <=> 2,5-Dichloro-4-oxohex-2-enedioate (R06835, EC 3.1.1.45). Catalysed by carboxymethylenebutenolidase: aq_1997.
- cis-2-Chloro-4-carboxymethylenebut-2-en-1,4-olide => 2-Chloromaleylacetate. cis-2-Chloro-4-carboxymethylenebut-2-en-1,4-olide + H2O <=> 2-Chloromaleylacetate (R05511, EC 3.1.1.45). Catalysed by carboxymethylenebutenolidase: aq_1997.
- trans-4-Carboxymethylenebut-2-en-4-olide => 2-Maleylacetate. trans-4-Carboxymethylenebut-2-en-4-olide + H2O <=> 2-Maleylacetate (R06838, EC 3.1.1.45). Catalysed by carboxymethylenebutenolidase: aq_1997.
- cis-4-Carboxymethylenebut-2-en-4-olide => 2-Maleylacetate. cis-4-Carboxymethylenebut-2-en-4-olide + H2O <=> 2-Maleylacetate (R03893, EC 3.1.1.45). Catalysed by carboxymethylenebutenolidase: aq_1997.
- Protoanemonin => cis-Acetylacrylate. Protoanemonin + H2O <=> cis-Acetylacrylate (R05510, EC 3.1.1.45). Catalysed by carboxymethylenebutenolidase: aq_1997.
- 2,3,5-Trichlorodienelactone => 2,3,5-Trichloromaleylacetate. 2,3,5-Trichlorodienelactone + H2O <=> 2,3,5-Trichloromaleylacetate (R09136, EC 3.1.1.45). Catalysed by carboxymethylenebutenolidase: aq_1997.
